Mureine biosynthesis in Methanocaldococcus jannaschii DSM 2661

Genome GCF_000091665.1 (Euryarchaeota); 2 of 11 orthologous groups present.

- MurF, UDP-N-acetylmuramyl pentapeptide synthase (COG0770; EC 6.3.2.10): MJ_RS01360 (WP_064496439.1, 400 aa)
- Rfe, UDP-N-acetylmuramyl pentapeptide phosphotransferase/UDP-N-acetylglucosamine-1-phosphate transferase (COG0472; EC 2.7.8.13): MJ_RS05950 (WP_010870624.1, 301 aa)
Not found in this genome: MurA (COG0766), MurB (COG0812), MurC (COG0773), MurD (COG0771), MurE (COG0769), MurG (COG0707), MurI (COG0796), DdlA (COG1181), Alr (COG0787)
